Propanoate degradation in Granulosicoccus antarcticus IMCC3135

Class: Organic acid metabolism. Proteins placed by automatic annotation (unreviewed entries).

Member: aconitate hydratase (EC 4.2.1.3); 2-methylisocitrate dehydratase (EC 4.2.1.99). Genes: acnB_1 (IMCC3135_24600, A0A2Z2P302)
  citrate = D-threo-isocitrate [RHEA:10336]
  (2S,3R)-3-hydroxybutane-1,2,3-tricarboxylate = 2-methyl-cis-aconitate + H2O [RHEA:17941]
